L-threonine biosynthesis in Brevibacillus brevis NBRC 100599

Class: Amino-acid biosynthesis. Proteins placed by automatic annotation (unreviewed entries).

Sub-pathway: L-threonine from L-aspartate
Step 1 of 5: aspartate kinase (EC 2.7.2.4). Genes: lysC (BBR47_16810, C0Z9I8), dapG (BBR47_34180, C0ZF36), yclM (BBR47_48400, C0ZKZ0)
  L-aspartate + ATP = 4-phospho-L-aspartate + ADP [RHEA:23776]
Step 2 of 5: aspartate-semialdehyde dehydrogenase (EC 1.2.1.11). Genes: asd (BBR47_34190, C0ZF37)
  L-aspartate 4-semialdehyde + phosphate + NADP(+) = 4-phospho-L-aspartate + NADPH + H(+) [RHEA:24284]
Step 3 of 5: homoserine dehydrogenase (EC 1.1.1.3). Genes: hom (BBR47_18540, C0ZAM2), BBR47_30190 (C0ZDY7), BBR47_30780 (C0ZE46), BBR47_37550 (C0ZG23)
  L-homoserine + NADP(+) = L-aspartate 4-semialdehyde + NADPH + H(+) [RHEA:15761]
Step 4 of 5: homoserine kinase (EC 2.7.1.39). Genes: thrB (BBR47_18560, C0ZAM4)
  L-homoserine + ATP = O-phospho-L-homoserine + ADP + H(+) [RHEA:13985]
Step 5 of 5: threonine synthase (EC 4.2.3.1). Genes: thrC (BBR47_18550, C0ZAM3)
  O-phospho-L-homoserine + H2O = L-threonine + phosphate [RHEA:10840]
